L-arabinose degradation via L-arabinitol in Aspergillus cristatus

Class: Carbohydrate degradation. Proteins placed by automatic annotation (unreviewed entries).

Sub-pathway: D-xylulose 5-phosphate from L-arabinose (fungal route)
Step 4 of 5: D-xylulose reductase (EC 1.1.1.9). Genes: SI65_07198 (A0A1E3B971), SI65_06172 (A0A1E3BC02), SI65_05904 (A0A1E3BED4), SI65_04399 (A0A1E3BEL0), SI65_01343 (A0A1E3BS13)
  xylitol + NAD(+) = D-xylulose + NADH + H(+) [RHEA:20433]

Not placed at a step:
Other members. Genes: SI65_03807 (A0A1E3BIH6), SI65_00089 (A0A1E3BNY6)
